A KEGG organism pathway
Organism: Cupriavidus gilardii (Prokaryotes > Bacteria > Betaproteobacteria > Cupriavidus)
Derived from the reference map by orthology, which does not show that the pathway is active here.

Reaction sequence 1 (genes listed for only part of it):
1. D-Glucose 1-phosphate => ADP-glucose. Reaction R00948. No gene is listed for this step.
2. ADP-glucose => Amylose. ADP-glucose + Amylose <=> ADP + Amylose (R02421, EC 2.4.1.21). Catalysed by starch synthase: glgA (CR3_4217).
3. Amylose <=> Starch (R02110, EC 2.4.1.18). Catalysed by 1,4-alpha-glucan branching enzyme: glgB (CR3_4211).
4. Starch => Maltodextrin. Starch + n H2O <=> (n+1) Maltodextrin (R11261, EC 3.2.1.68). Catalysed by isoamylase: glgX (CR3_0108), glgX (CR3_4212).
5. Maltodextrin <=> 1-alpha-D-[(1->4)-alpha-D-Glucosyl](n-1)-alpha-D-glucopyranoside (R01824, EC 5.4.99.15). Catalysed by (1->4)-alpha-D-glucan 1-alpha-D-glucosylmutase: treY (CR3_4219).
6. 1-alpha-D-[(1->4)-alpha-D-Glucosyl](n-1)-alpha-D-glucopyranoside => alpha,alpha-Trehalose. 1-alpha-D-[(1->4)-alpha-D-Glucosyl](n-1)-alpha-D-glucopyranoside + H2O <=> alpha,alpha-Trehalose + Maltodextrin (R11256, EC 3.2.1.141). Catalysed by maltooligosyltrehalose trehalohydrolase: treZ (CR3_4218).

Reaction sequence 2:
1. Starch => D-Glucose 1-phosphate. Starch + Orthophosphate <=> Amylose + D-Glucose 1-phosphate (R02111, EC 2.4.1.1). Catalysed by glycogen phosphorylase: CR3_4216; 4-alpha-glucanotransferase: malQ (CR3_4213).
2. D-Glucose 1-phosphate <=> D-Glucose 6-phosphate (R08639, EC 5.4.2.2). Catalysed by phosphomannomutase / phosphoglucomutase: pmm-pgm (CR3_0520).

Further reactions:
- D-Glucose 1-phosphate => UDP-glucose. UTP + D-Glucose 1-phosphate <=> Diphosphate + UDP-glucose (R00289, EC 2.7.7.9). Catalysed by UTP--glucose-1-phosphate uridylyltransferase: CR3_1980.
- D-Glucose 6-phosphate <=> D-Fructose 6-phosphate (R00771, EC 5.3.1.9). Catalysed by glucose-6-phosphate isomerase: CR3_1525.
- UDP-glucose + D-Glucose 6-phosphate => alpha,alpha'-Trehalose 6-phosphate. UDP-glucose + alpha-D-Glucose 6-phosphate <=> UDP + alpha,alpha'-Trehalose 6-phosphate (R02737, EC 2.4.1.15). Catalysed by trehalose 6-phosphate synthase: otsA (CR3_0346).
- alpha,alpha'-Trehalose 6-phosphate => alpha,alpha-Trehalose. alpha,alpha'-Trehalose 6-phosphate + H2O <=> alpha,alpha-Trehalose + Orthophosphate (R02778, EC 3.1.3.12). Catalysed by trehalose 6-phosphate phosphatase: otsB (CR3_0344).
- alpha-Maltose 1-phosphate => Amylose. alpha-Maltose 1-phosphate + Amylose(n) <=> Orthophosphate + Amylose(n+2) (R09994, EC 2.4.99.16). Catalysed by starch synthase (maltosyl-transferring): glgE (CR3_4209).
- Cellobiose => D-Glucose. Cellobiose + H2O <=> 2 D-Glucose (R00306, EC 3.2.1.21). Catalysed by beta-glucosidase: bglX (CR3_4396).
- Cellodextrin => Cellobiose + D-Glucose. Cellodextrin + (n-2) H2O <=> (n-2) D-Glucose + Cellobiose (R02887, EC 3.2.1.21). Catalysed by beta-glucosidase: bglX.
- Starch <=> Dextrin + Maltose (R02112, EC 3.2.1.1). Catalysed by maltose alpha-D-glucosyltransferase / alpha-amylase: treS (CR3_4210), treS (CR3_2018).
- Maltose => D-Glucose. Maltose + H2O <=> 2 D-Glucose (R00028, EC 3.2.1.20). Catalysed by alpha-glucosidase: malZ (CR3_2019).
- Maltose <=> alpha,alpha-Trehalose (R01557, EC 5.4.99.16). Catalysed by maltose alpha-D-glucosyltransferase / alpha-amylase: treS.
- Maltose => D-Glucose + Amylose. Amylose + n D-Glucose <=> n Maltose (R05196, EC 2.4.1.25). Catalysed by 4-alpha-glucanotransferase: malQ.
- Maltodextrin => Maltose. Maltodextrin + H2O <=> Maltose (R11262, EC 3.2.1.1). Catalysed by maltose alpha-D-glucosyltransferase / alpha-amylase: treS.
- Sucrose => D-Glucose + D-Fructose. Sucrose + H2O <=> D-Fructose + D-Glucose (R00801, EC 3.2.1.20). Catalysed by alpha-glucosidase: malZ.
- UDP-glucose => Cellulose. UDP-glucose + Cellulose <=> UDP + Cellulose (R02889, EC 2.4.1.12). Catalysed by cellulose synthase (UDP-forming): bcsA (CR3_1803).
- beta-D-Glucoside => D-Glucose. beta-D-Glucoside + H2O <=> D-Glucose + ROH (R03527, EC 3.2.1.21). Catalysed by beta-glucosidase: bglX.

The pathway described above: Starch and sucrose metabolism - Cupriavidus gilardii
KEGG pathway cgd00500
Class: Metabolism > Carbohydrate metabolism
